Pathway: One carbon pool by folate - Streptomyces hundungensis
KEGG pathway shun00670
Organism: Streptomyces hundungensis (Prokaryotes > Bacteria > Actinomycetota > Streptomyces)
The steps and any description are KEGG's general ones. This genome's genes are matched to them by orthology.
Class: Metabolism > Metabolism of cofactors and vitamins

Betaine biosynthesis, choline => betaine (module M00555, complete in this genome):
Step 1: Choline => Betaine aldehyde. Choline + Oxygen <=> Betaine aldehyde + Hydrogen peroxide (R01022, EC 1.1.3.17). Catalysed by choline oxidase: codA_1 (DWB77_00888), codA_2 (DWB77_06707).
Step 2: Betaine aldehyde => Betaine. Betaine aldehyde + NAD+ + H2O <=> Betaine + NADH + 2 H+ (R02565, EC 1.2.1.8). Catalysed by betaine-aldehyde dehydrogenase: ald_1 (DWB77_00784), gbsA_1 (DWB77_00886), prr_1 (DWB77_02229), prr_2 (DWB77_02236), gbsA_3 (DWB77_06705). Alternatively: Betaine aldehyde + NADP+ + H2O <=> Betaine + NADPH + 2 H+ (R02566, EC 1.2.1.8). Catalysed by betaine-aldehyde dehydrogenase: ald_1, gbsA_1, prr_1, prr_2, gbsA_3. Alternatively: Betaine aldehyde + Oxygen + H2O <=> Betaine + Hydrogen peroxide (R08211, EC 1.1.3.17). Catalysed by choline oxidase: codA_1, codA_2.

Methionine degradation (module M00035, complete in this genome):
Step 1: L-Methionine => S-Adenosyl-L-methionine. Orthophosphate + Diphosphate + S-Adenosyl-L-methionine <=> ATP + L-Methionine + H2O (R00177, EC 2.5.1.6). Catalysed by S-adenosylmethionine synthetase: mat (DWB77_04255), metK (DWB77_06281).
Step 2: S-Adenosyl-L-methionine => S-Adenosyl-L-homocysteine. S-Adenosyl-L-methionine + DNA cytosine <=> S-Adenosyl-L-homocysteine + 5-Methylcytosine in DNA (R04858, EC 2.1.1.37). Catalysed by DNA (cytosine-5)-methyltransferase 1: DWB77_02258, aplIM_1 (DWB77_03620), haeIIIM (DWB77_04259), aplIM_2 (DWB77_04824), ydiP (DWB77_05002).
Step 3: S-Adenosyl-L-homocysteine => L-Homocysteine. S-Adenosyl-L-homocysteine + H2O <=> Adenosine + L-Homocysteine (R00192, EC 3.13.2.1). Catalysed by adenosylhomocysteinase: ahcY (DWB77_04660).
Step 4: L-Serine + L-Homocysteine => L-Cystathionine. L-Serine + L-Homocysteine <=> L-Cystathionine + H2O (R01290, EC 4.2.1.22). Catalysed by cystathionine beta-synthase: cbs (DWB77_04595).

C1-unit interconversion, prokaryotes (module M00140, partly present):
Step 1: Tetrahydrofolate <=> 5,10-Methylenetetrahydrofolate. 5,10-Methylenetetrahydrofolate + Glycine + H2O <=> Tetrahydrofolate + L-Serine (R00945, EC 2.1.2.1). Catalysed by glycine hydroxymethyltransferase: glyA_1 (DWB77_01201), glyA2 (DWB77_02429), glyA_2 (DWB77_02559), glyA_3 (DWB77_03072).
Step 2: 5,10-Methylenetetrahydrofolate <=> 5,10-Methenyltetrahydrofolate. 5,10-Methylenetetrahydrofolate + NADP+ <=> 5,10-Methenyltetrahydrofolate + NADPH (R01220, EC 1.5.1.5). Catalysed by methylenetetrahydrofolate dehydrogenase (NADP+) / methenyltetrahydrofolate cyclohydrolase: folD (DWB77_03099).
Step 3: 5,10-Methenyltetrahydrofolate <=> 10-Formyltetrahydrofolate. 5,10-Methenyltetrahydrofolate + H2O <=> 10-Formyltetrahydrofolate + H+ (R01655, EC 3.5.4.9). Catalysed by methylenetetrahydrofolate dehydrogenase (NADP+) / methenyltetrahydrofolate cyclohydrolase: folD.
Step 4: 10-Formyltetrahydrofolate <=> Tetrahydrofolate. Reaction R00943. No gene is listed for this step.

Further reactions:
  L-Cystathionine => L-Cysteine. L-Cystathionine + H2O <=> L-Cysteine + Ammonia + 2-Oxobutanoate (R01001, EC 4.4.1.1). Catalysed by cystathionine gamma-lyase: metC (DWB77_03868).
  5-Methyltetrahydrofolate <=> Tetrahydrofolate. 5-Methyltetrahydrofolate + L-Homocysteine <=> Tetrahydrofolate + L-Methionine (R00946, EC 2.1.1.13). Catalysed by 5-methyltetrahydrofolate--homocysteine methyltransferase: metH (DWB77_06096).
  Tetrahydrofolate <=> 5,10-Methylenetetrahydrofolate. [Protein]-S8-aminomethyldihydrolipoyllysine + Tetrahydrofolate <=> Dihydrolipoylprotein + 5,10-Methylenetetrahydrofolate + Ammonia (R04125, EC 2.1.2.10). Catalysed by glycine cleavage system T protein (aminomethyltransferase): gcvT_2 (DWB77_02427).
  5,10-Methylenetetrahydrofolate <=> Dihydrofolate. dUMP + 5,10-Methylenetetrahydrofolate <=> Dihydrofolate + dTMP (R02101, EC 2.1.1.45). Catalysed by thymidylate synthase: thyA (DWB77_06851).
  Dihydrofolate <=> Tetrahydrofolate. Tetrahydrofolate + NAD+ <=> Dihydrofolate + NADH + H+ (R00936, EC 1.5.1.3). Catalysed by dihydrofolate reductase: folA (DWB77_06852).
  Dihydrofolate <=> Tetrahydrofolate. Tetrahydrofolate + NADP+ <=> Dihydrofolate + NADPH + H+ (R00939, EC 1.5.1.3). Catalysed by dihydrofolate reductase: folA.
  5,10-Methylenetetrahydrofolate <=> Tetrahydrofolate. 5,10-Methylenetetrahydrofolate + dUMP + NADPH + H+ <=> Tetrahydrofolate + dTMP + NADP+ (R06613, EC 2.1.1.148). Catalysed by thymidylate synthase (FAD): thyX (DWB77_02087).
  5,10-Methylenetetrahydrofolate => 5-Methyltetrahydrofolate. 5-Methyltetrahydrofolate + NAD+ <=> 5,10-Methylenetetrahydrofolate + NADH + H+ (R07168, EC 1.5.1.54). Catalysed by methylenetetrahydrofolate reductase (NADH): metF (DWB77_05626).
  5,10-Methenyltetrahydrofolate => Folinic acid. Folinic acid <=> 5,10-Methenyltetrahydrofolate + H2O (R02300, EC 2.1.2.10). Catalysed by glycine cleavage system T protein (aminomethyltransferase): gcvT_2.
  Folinic acid => 5,10-Methenyltetrahydrofolate. ATP + Folinic acid + H+ <=> ADP + Orthophosphate + 5,10-Methenyltetrahydrofolate (R02301, EC 6.3.3.2). Catalysed by 5-formyltetrahydrofolate cyclo-ligase: DWB77_04479.
  5,10-Methenyltetrahydrofolate => Tetrahydrofolate. 5'-Phosphoribosylglycinamide + 5,10-Methenyltetrahydrofolate + H2O <=> 5'-Phosphoribosyl-N-formylglycinamide + Tetrahydrofolate (R04326, EC 2.1.2.2). Catalysed by phosphoribosylglycinamide formyltransferase 1: purN (DWB77_03102).
  10-Formyltetrahydrofolate => Tetrahydrofolate. 10-Formyltetrahydrofolate + H2O <=> Formate + Tetrahydrofolate (R00944, EC 3.5.1.10). Catalysed by formyltetrahydrofolate deformylase: purU (DWB77_04365).
  10-Formyltetrahydrofolate <=> Tetrahydrofolate. 10-Formyltetrahydrofolate + 5'-Phosphoribosylglycinamide <=> Tetrahydrofolate + 5'-Phosphoribosyl-N-formylglycinamide (R04325, EC 2.1.2.2). Catalysed by phosphoribosylglycinamide formyltransferase 1: purN.
  10-Formyltetrahydrofolate <=> Tetrahydrofolate. 10-Formyltetrahydrofolate + 1-(5'-Phosphoribosyl)-5-amino-4-imidazolecarboxamide <=> Tetrahydrofolate + 1-(5'-Phosphoribosyl)-5-formamido-4-imidazolecarboxamide (R04560, EC 2.1.2.3). Catalysed by phosphoribosylaminoimidazolecarboxamide formyltransferase / IMP cyclohydrolase: purH (DWB77_03101).
  L-Homocysteine => L-Methionine. S-Methyl-L-methionine + L-Homocysteine <=> 2 L-Methionine (R11063, EC 2.1.1.10). Catalysed by homocysteine S-methyltransferase: mmuM (DWB77_01878).
  Folate => Tetrahydrofolate. Tetrahydrofolate + 2 NAD+ <=> Folate + 2 NADH + 2 H+ (R00937, EC 1.5.1.3). Catalysed by dihydrofolate reductase: folA.
  Folate => Tetrahydrofolate. Tetrahydrofolate + 2 NADP+ <=> Folate + 2 NADPH + 2 H+ (R00940, EC 1.5.1.3). Catalysed by dihydrofolate reductase: folA.
  Folate <=> Dihydrofolate. Dihydrofolate + NAD+ <=> Folate + NADH + H+ (R02235, EC 1.5.1.3). Catalysed by dihydrofolate reductase: folA.
  Folate <=> Dihydrofolate. Dihydrofolate + NADP+ <=> Folate + NADPH + H+ (R02236, EC 1.5.1.3). Catalysed by dihydrofolate reductase: folA.

Other genes on the map:
  gcvP (DWB77_06381): putative glycine dehydrogenase (decarboxylating) [K00281; EC 1.4.4.2]
  lpd_2 (DWB77_01811): Dihydrolipoyl dehydrogenase [K00382; EC 1.8.1.4]
  pdhD (DWB77_05546): Dihydrolipoyl dehydrogenase [K00382; EC 1.8.1.4]
  gcvH (DWB77_02428): Glycine cleavage system H protein [K02437]

Modules complete in this genome:
  Tetrahydrofolate biosynthesis, GTP => THF (M00126)
  Methionine degradation (M00035)
  Cysteine biosynthesis, homocysteine + serine => cysteine (M00338)
  Betaine biosynthesis, choline => betaine (M00555)
  Glycine cleavage system (M00621)
